Microcoleus vaginatus HSN003

Carbohydrate-active enzymes of this genome, by CAZy family (locus or protein name [GenBank protein]).
Taxonomy ID: 2303329
Lineage: cellular organisms; Bacteria; Bacillati; Cyanobacteriota/Melainabacteria group; Cyanobacteriota; Cyanophyceae; Oscillatoriophycideae; Oscillatoriales; Microcoleaceae; Microcoleus; Microcoleus vaginatus
Glycoside Hydrolases (GH) in 29 proteins; GlycosylTransferases (GT) in 119 proteins; Carbohydrate Esterases (CE) in 7 proteins; Carbohydrate-Binding Modules (CBM) in 6 proteins

GH1 (2): D0A37_27615 [UNU27067.1]; D0A37_27640 [UNU27072.1]
GH2 (1): D0A37_27610 [UNU27066.1]
GH3 (1): D0A37_28120 [UNU27154.1]
GH13 (6): D0A37_27810 [UNU27098.1]; D0A37_18570 [UNU25552.1]; D0A37_19025 (fragment) [UNU25624.1]; D0A37_13205 (TreS) [UNU24656.1]; D0A37_05230 [UNU23358.1]; D0A37_03450 (TreY) [UNU23060.1]
GH13+CBM20 (1): D0A37_25865 [UNU26773.1]
GH23 (1): D0A37_20820 (BamD) [UNU25927.1]
GH24 (1): D0A37_21190 [UNU25989.1]
GH31 (1): D0A37_18600 [UNU25558.1]
GH38 (1): D0A37_02025 [UNU22817.1]
GH39 (1): D0A37_15740 [UNU25078.1]
GH57 (3): D0A37_15260 [UNU25001.1]; D0A37_04385 [UNU23214.1]; D0A37_06525 [UNU23574.1]
GH77 (1): D0A37_01910 (MalQ) [UNU22799.1]
GH102 (1): D0A37_04070 [UNU23169.1]
GH104 (2): D0A37_02165 [UNU27272.1]; D0A37_14095 [UNU24810.1]
GH108 (1): D0A37_16975 [UNU25290.1]
GH116 (1): D0A37_21615 [UNU26064.1]
GH133 (1): D0A37_03460 [UNU23062.1]
GT2 (35): D0A37_01125 [UNU27253.1]; D0A37_24430 [UNU26532.1]; D0A37_27200 [UNU27004.1]; D0A37_24435 [UNU26533.1]; D0A37_20590 [UNU27548.1]; D0A37_23670 [UNU26403.1]; D0A37_16350 [UNU25185.1]; D0A37_19330 [UNU25672.1]; D0A37_25045 [UNU26636.1]; D0A37_22150 [UNU26145.1]; D0A37_22750 [UNU26247.1]; D0A37_26560 [UNU26890.1]; D0A37_21395 [UNU26022.1]; D0A37_28455 [UNU27212.1]; D0A37_25460 [UNU26707.1]; D0A37_06950 [UNU27335.1]; D0A37_26245 [UNU27627.1]; D0A37_11145 [UNU24304.1]; D0A37_01095 [UNU22665.1]; D0A37_02480 [UNU22894.1]; D0A37_00930 (fragment) [UNU22644.1]; D0A37_07170 [UNU23681.1]; D0A37_14335 [UNU24851.1]; D0A37_14020 [UNU24797.1]; D0A37_01115 [UNU22668.1]; D0A37_02605 [UNU22915.1]; D0A37_00035 [UNU22501.1]; D0A37_11990 [UNU24439.1]; D0A37_13415 [UNU24693.1]; D0A37_05575 [UNU23419.1]; D0A37_10480 [UNU24214.1]; D0A37_14230 [UNU24834.1]; D0A37_14025 [UNU24798.1]; D0A37_12050 [UNU24450.1]; D0A37_01120 [UNU22669.1]
GT2+GT2+GT4 (2): D0A37_15735 [UNU25077.1]; D0A37_10970 [UNU24272.1]
GT2+GT4 (2): D0A37_15730 [UNU25076.1]; D0A37_11430 [UNU24356.1]
GT4 (42): D0A37_25040 (fragment) [UNU26635.1]; D0A37_22145 [UNU26144.1]; D0A37_23945 [UNU26449.1]; D0A37_22155 [UNU26146.1]; D0A37_25050 [UNU26637.1]; D0A37_14135 [UNU27447.1]; D0A37_24355 [UNU26519.1]; D0A37_21380 [UNU26020.1]; D0A37_27520 [UNU27052.1]; D0A37_25455 [UNU26706.1]; D0A37_16760 [UNU25253.1]; D0A37_27595 [UNU27063.1]; D0A37_27390 [UNU27033.1]; D0A37_18415 [UNU27512.1]; D0A37_24185 [UNU26489.1]; D0A37_25440 [UNU26703.1]; D0A37_25580 [UNU26728.1]; D0A37_25005 [UNU26629.1]; D0A37_15840 [UNU25097.1]; D0A37_25060 [UNU26639.1]; D0A37_25055 [UNU26638.1]; D0A37_25030 (fragment) [UNU26634.1]; D0A37_22140 [UNU26143.1]; D0A37_14195 [UNU24828.1]; D0A37_12815 [UNU24589.1]; D0A37_04965 [UNU23319.1]; D0A37_08375 (WcaI) [UNU23870.1]; D0A37_06940 [UNU23642.1]; D0A37_12810 [UNU24588.1]; D0A37_11425 [UNU24355.1]; D0A37_10955 [UNU24271.1]; D0A37_12800 [UNU24586.1]; D0A37_11420 [UNU24354.1]; D0A37_14200 [UNU24829.1]; D0A37_05460 [UNU23399.1]; D0A37_11775 [UNU24409.1]; D0A37_08735 [UNU23928.1]; D0A37_12805 [UNU24587.1]; D0A37_14100 [UNU24811.1]; D0A37_02470 [UNU22893.1]; D0A37_14140 [UNU24817.1]; D0A37_08745 [UNU23930.1]
GT4+GT2+GT41 (1): D0A37_12075 [UNU24455.1]
GT4+GT41 (2): D0A37_14130 [UNU24816.1]; D0A37_02010 [UNU22814.1]
GT5 (2): D0A37_15215 (GlgA) [UNU24992.1]; D0A37_02800 (GlgA) [UNU22949.1]
GT8 (1): D0A37_08770 [UNU23933.1]
GT9 (1): D0A37_26875 [UNU26946.1]
GT19 (1): D0A37_24040 [UNU26462.1]
GT26 (3): D0A37_22130 [UNU26141.1]; D0A37_00260 [UNU22538.1]; D0A37_14210 [UNU24831.1]
GT28 (1): D0A37_27265 (MurG) [UNU27638.1]
GT35 (1): D0A37_03520 [UNU23071.1]
GT39 (1): D0A37_15935 [UNU25115.1]
GT41 (3): D0A37_16980 [UNU27489.1]; D0A37_02505 [UNU22899.1]; D0A37_02485 [UNU22895.1]
GT51 (3): D0A37_17590 [UNU25392.1]; D0A37_14855 [UNU24935.1]; D0A37_03145 [UNU23009.1]
GT119 (2): D0A37_20930 (RodA) [UNU25944.1]; D0A37_17310 [UNU25342.1]
GT121 (1): D0A37_21865 (IctB) [UNU26099.1]
GTnc (7): D0A37_26130 [UNU26815.1]; D0A37_22115 [UNU26138.1]; D0A37_14125 [UNU24815.1]; D0A37_08730 [UNU23927.1]; D0A37_12080 [UNU24456.1]; D0A37_12435 [UNU24521.1]; D0A37_06720 [UNU23605.1]
CE4 (3): D0A37_23555 [UNU26381.1]; D0A37_21160 [UNU27562.1]; D0A37_13005 [UNU24621.1]
CE9 (1): D0A37_22305 (NagA) [UNU26168.1]
CE11 (1): D0A37_24060 [UNU26466.1]
CEnc (2): D0A37_08305 [UNU27358.1]; D0A37_21820 [UNU26090.1]
CBM48+GH13 (3): D0A37_22745 (GlgB) [UNU26246.1]; D0A37_18990 [UNU25617.1]; D0A37_03455 (TreZ) [UNU23061.1]
CBM50 (1): D0A37_14450 [UNU24870.1]
CBM50+CBM50 (1): D0A37_25915 [UNU26781.1]